# Galactose metabolism - Mixta intestinalis
KEGG pathway mint00052
Organism: Mixta intestinalis (Prokaryotes > Bacteria > Enterobacteria > Mixta)
The steps and any description are KEGG's general ones. This genome's genes are matched to them by orthology.
Class: Metabolism > Carbohydrate metabolism

Galactose degradation, Leloir pathway, galactose => alpha-D-glucose-1P (module M00632, complete in this genome):
(1) D-Galactose <=> alpha-D-Galactose (R10619, EC 5.1.3.3). Catalysed by aldose 1-epimerase: galM_1 (C7M51_00598), galM_2 (C7M51_02426), galM_3 (C7M51_03601).
(2) alpha-D-Galactose => alpha-D-Galactose 1-phosphate. ATP + alpha-D-Galactose <=> ADP + alpha-D-Galactose 1-phosphate (R01092, EC 2.7.1.6). Catalysed by galactokinase: galK (C7M51_00599).
(3) alpha-D-Galactose 1-phosphate + UDP-glucose <=> UDP-alpha-D-galactose + D-Glucose 1-phosphate. UDP-glucose + alpha-D-Galactose 1-phosphate <=> D-Glucose 1-phosphate + UDP-alpha-D-galactose (R00955, EC 2.7.7.12). Catalysed by UDPglucose--hexose-1-phosphate uridylyltransferase: galT (C7M51_00600).
(4) UDP-alpha-D-galactose <=> UDP-glucose. UDP-glucose <=> UDP-alpha-D-galactose (R00291, EC 5.1.3.2). Catalysed by UDP-glucose 4-epimerase: galE (C7M51_01878).

Galactonate degradation, De Ley-Doudoroff pathway, galactonate => glycerate-3P (module M00552, complete in this genome):
(1) D-Galactonate => 2-Dehydro-3-deoxy-D-galactonate. D-Galactonate <=> 2-Dehydro-3-deoxy-D-galactonate + H2O (R03033, EC 4.2.1.6). Catalysed by galactonate dehydratase: dgoD (C7M51_03518).
(2) 2-Dehydro-3-deoxy-D-galactonate => 2-Dehydro-3-deoxy-6-phospho-D-galactonate. ATP + 2-Dehydro-3-deoxy-D-galactonate <=> ADP + 2-Dehydro-3-deoxy-6-phospho-D-galactonate (R03387, EC 2.7.1.58). Catalysed by 2-dehydro-3-deoxygalactonokinase: dgoK1_2 (C7M51_03516), dgoK1_1 (C7M51_02026).
(3) 2-Dehydro-3-deoxy-6-phospho-D-galactonate => D-Glyceraldehyde 3-phosphate. 2-Dehydro-3-deoxy-6-phospho-D-galactonate <=> Pyruvate + D-Glyceraldehyde 3-phosphate (R01064, EC 4.1.2.21). Catalysed by 2-dehydro-3-deoxyphosphogalactonate aldolase: dgoA_2 (C7M51_03517), dgoA_1 (C7M51_02027).
(4) D-Glyceraldehyde 3-phosphate => 3-Phospho-D-glyceroyl phosphate. D-Glyceraldehyde 3-phosphate + Orthophosphate + NAD+ <=> 3-Phospho-D-glyceroyl phosphate + NADH + H+ (R01061, EC 1.2.1.12). Catalysed by glyceraldehyde 3-phosphate dehydrogenase (phosphorylating): gapA (C7M51_01483).
(5) 3-Phospho-D-glyceroyl phosphate => 3-Phospho-D-glycerate. ATP + 3-Phospho-D-glycerate <=> ADP + 3-Phospho-D-glyceroyl phosphate (R01512, EC 2.7.2.3). Catalysed by phosphoglycerate kinase: pgk (C7M51_02635).

Further reactions:
  UDP-alpha-D-galactose <=> UDP-alpha-D-galactofuranose (R00505, EC 5.4.99.9). Catalysed by UDP-galactopyranose mutase: tuaH (C7M51_00322).
  D-Tagatose 6-phosphate <=> D-Tagatose 1,6-bisphosphate. D-Tagatose 6-phosphate + ATP <=> D-Tagatose 1,6-bisphosphate + ADP (R03236, EC 2.7.1.11). Catalysed by 6-phosphofructokinase 1: pfkA (C7M51_03285).
  D-Tagatose 1,6-bisphosphate <=> Glycerone phosphate + D-Glyceraldehyde 3-phosphate (R01069, EC 4.1.2.40). Catalysed by tagatose 1,6-diphosphate aldolase GatY/KbaY: kbaY (C7M51_03030); D-tagatose-1,6-bisphosphate aldolase subunit GatZ/KbaZ: kbaZ (C7M51_03023).
  D-Tagatose 6-phosphate <=> D-Tagatose 1,6-bisphosphate. CTP + D-Tagatose 6-phosphate <=> CDP + D-Tagatose 1,6-bisphosphate (R03237, EC 2.7.1.11). Catalysed by 6-phosphofructokinase 1: pfkA.
  D-Tagatose 6-phosphate <=> D-Tagatose 1,6-bisphosphate. UTP + D-Tagatose 6-phosphate <=> UDP + D-Tagatose 1,6-bisphosphate (R03238, EC 2.7.1.11). Catalysed by 6-phosphofructokinase 1: pfkA.
  D-Tagatose 6-phosphate <=> D-Tagatose 1,6-bisphosphate. ITP + D-Tagatose 6-phosphate <=> IDP + D-Tagatose 1,6-bisphosphate (R03239, EC 2.7.1.11). Catalysed by 6-phosphofructokinase 1: pfkA.
  Lactose => alpha-D-Glucose + D-Galactose. Lactose + H2O <=> alpha-D-Glucose + D-Galactose (R01678, EC 3.2.1.23). Catalysed by beta-galactosidase: lacZ_2 (C7M51_03594).
  alpha-D-Glucose <=> alpha-D-Glucose 6-phosphate. ATP + alpha-D-Glucose <=> ADP + alpha-D-Glucose 6-phosphate (R01786, EC 2.7.1.2). Catalysed by glucokinase: glk (C7M51_02236).
  Galactan => D-Galactose. Galactan + H2O <=> D-Galactose + Galactan (R01105, EC 3.2.1.23). Catalysed by beta-galactosidase: lacZ_2.
  Sucrose => D-Glucose + D-Fructose. Sucrose + H2O <=> D-Fructose + D-Glucose (R00801, EC 3.2.1.20). Catalysed by alpha-glucosidase: C7M51_02335.
  D-Glucose 1-phosphate <=> UDP-glucose. UTP + D-Glucose 1-phosphate <=> Diphosphate + UDP-glucose (R00289, EC 2.7.7.9). Catalysed by UTP--glucose-1-phosphate uridylyltransferase: galU (C7M51_01466), galF (C7M51_01879).
  D-Glucose 1-phosphate <=> alpha-D-Glucose 6-phosphate (R00959, EC 5.4.2.2). Catalysed by phosphoglucomutase: pgm (C7M51_00551).
  N-Acetyl-D-galactosamine => N-Acetyl-D-galactosamine 6-phosphate. N-Acetyl-D-galactosamine + Protein N(pi)-phospho-L-histidine <=> N-Acetyl-D-galactosamine 6-phosphate + Protein histidine (R08366, EC 2.7.1.-). Catalysed by N-acetylgalactosamine PTS system EIIA component: manX_2 (C7M51_03027); N-acetylgalactosamine PTS system EIIB component: manX_1 (C7M51_03024); N-acetylgalactosamine PTS system EIIC component: agaC_1 (C7M51_03025); N-acetylgalactosamine PTS system EIID component: manZ_1 (C7M51_03026).
  N-Acetyl-D-galactosamine 6-phosphate => D-Galactosamine 6-phosphate. N-Acetyl-D-galactosamine 6-phosphate + H2O <=> D-Galactosamine 6-phosphate + Acetate (R05168, EC 3.5.1.-). Catalysed by N-acetylgalactosamine-6-phosphate deacetylase: nagA_2 (C7M51_03028).
  D-Galactosamine 6-phosphate => D-Tagatose 6-phosphate. D-Galactosamine 6-phosphate + H2O <=> D-Tagatose 6-phosphate + Ammonia (R08365, EC 3.5.99.-). Catalysed by D-galactosamine 6-phosphate deaminase/isomerase: agaS (C7M51_03029).
  D-Galactosamine => D-Galactosamine 6-phosphate. D-Galactosamine + Protein N(pi)-phospho-L-histidine <=> D-Galactosamine 6-phosphate + Protein histidine (R08367, EC 2.7.1.-). Catalysed by N-acetylgalactosamine PTS system EIIA component: manX_2.

Modules complete in this genome:
  Galactonate degradation, De Ley-Doudoroff pathway, galactonate => glycerate-3P (M00552)
  Galactose degradation, Leloir pathway, galactose => alpha-D-glucose-1P (M00632)
  UDP-Gal biosynthesis, Gal => UDP-Gal (M00554)
  UDP-Galf biosynthesis, UDP-Glc => UDP-Galf (M01004)
